Acetyl-CoA biosynthesis in Brevundimonas mediterranea

Class: Metabolic intermediate biosynthesis. Proteins placed by automatic annotation (unreviewed entries).

Sub-pathway: acetyl-CoA from acetate
Step 1 of 2: acetate kinase (EC 2.7.2.1). Genes: ackA (BREV_BREV_00943, A0A7Z8Y1B8)
  acetate + ATP = acetyl phosphate + ADP [RHEA:11352]
